A KEGG organism pathway
Organism: Sanguibacter keddieii (Prokaryotes > Bacteria > Actinomycetota > Sanguibacter)
Genes are placed on KEGG's reference pathway by orthology. The organism may not use every step.

Interactions and regulation (reference wiring, genes placed by orthology)
  Key: -> activation, -| inhibition, => induced expression, =| repressed expression, --- binding, -+- dissociation, ..> indirect effect, -/- lost interaction, ... state change.
  Orthophosphate is linked to the complex of Sked_31840 [pstB] + Sked_31850 [pstA] + Sked_31860 [pstC] + Sked_31870 [pstS] (relation type not given)
  Orthophosphoric monoester is linked to the complex of Sked_29130 [phnC] + Sked_29110 [phnE]/Sked_29120 [phnE] + Sked_29140 [phnD] (relation type not given)
  Teichoic acid is linked to the complex of Sked_08850 [tagH] + Sked_08840 [tagG] (relation type not given)
  Alkanesulfonate is linked to the complex of Sked_19370 [ssuB] + Sked_19350 [ssuC] + Sked_19360 [ssuA] (relation type not given)
  Thiamine is linked to the complex of Sked_04180 [thiQ] + Sked_04170 [thiP] + Sked_04160 [thiB] (relation type not given)
  L-Glutamate is linked to the complex of Sked_36880 [gluA] + Sked_36850 [gluD] + Sked_36860 [gluC] + Sked_36870 [gluB] (relation type not given)
  Maltose/Maltodextrin is linked to Sked_31720 [msmX] (relation type not given)
  Betaine/Choline/L-Proline is linked to the complex of Sked_09200 [proV] + Sked_09190 [proW] + Sked_09180 [proX] (relation type not given)
  Betaine/Choline/L-Proline is linked to the complex of Sked_37600 [opuA] + Sked_37580 [opuBD]/Sked_37590 [opuBD] + Sked_37570 [opuC] (relation type not given)
  Galactose oligosaccharide/Cyclomaltodextrin/Maltodextrin is linked to the complex of Sked_31720 [msmX] + Sked_13880 [ganQ] + Sked_13870 [ganP] + Sked_13860 [cycB] (relation type not given)
  L-Valine/L-Leucine/L-Isoleucine is linked to the complex of Sked_20640 [livF] + Sked_20630 [livG] + Sked_20620 [livM] + Sked_20610 [livH] + Sked_20600 [livK] (relation type not given)
  Melibiose/Raffinose/Isomaltotriose is linked to the complex of Sked_31720 [msmX] + Sked_31520 [msmG]/Sked_11560 [msmG] + Sked_11550 [msmF]/Sked_31530 [msmF] + Sked_11540 [msmE]/Sked_31540 [msmE] (relation type not given)
  Mannitol/D-Sorbitol is linked to Sked_31720 [msmX] (relation type not given)
  D-Methionine is linked to the complex of Sked_04690 [metN] + Sked_04700 [metI] + Sked_04680 [metQ] (relation type not given)
  Sucrose/Maltose/alpha,alpha-Trehalose is linked to the complex of Sked_01750 [aglE] + Sked_31720 [msmX] + Sked_01770 [aglG] + Sked_01760 [aglF] (relation type not given)
  Aldotetraouronic acid is linked to the complex of Sked_02850 [lplC] group (Sked_02850 [lplC], Sked_05730 [lplC], Sked_10100 [lplC], Sked_20500 [lplC], Sked_33160 [lplC]) + Sked_20490 [lplB] group (Sked_20490 [lplB], Sked_02840 [lplB], Sked_05740 [lplB], Sked_10090 [lplB], Sked_33150 [lplB]) + Sked_20480 [lplA] group (Sked_20480 [lplA], Sked_02830 [lplA], Sked_10080 [lplA], Sked_33170 [lplA], Sked_05750 [lplA]) (relation type not given)
  Oligopeptide is linked to the complex of Sked_26140 [oppF] + Sked_26150 [oppC] + Sked_26160 [oppB] + Sked_26170 [oppA] (relation type not given)
  Glutathione is linked to the complex of Sked_26190 [gsiD] + Sked_26200 [gsiC] + Sked_26210 [gsiB] (relation type not given)
  Cellobiose is linked to the complex of Sked_31720 [msmX] + Sked_08400 [cebG] + Sked_08410 [cebF] + Sked_08420 [cebE] (relation type not given)
  Chitobiose is linked to the complex of Sked_14810 [chiG] + Sked_14800 [chiF] + Sked_14790 [chiE] (relation type not given)
  alpha-1,5-L-Arabinobiose/alpha-1,5-L-Arabinotriose/alpha-1,5-L-Arabinotetraose is linked to the complex of Sked_31720 [msmX] + Sked_11620 [araQ] + Sked_11610 [araP] + Sked_11600 [araN] (relation type not given)
  Chitobiose is linked to Sked_31720 [msmX] (relation type not given)
  Manganese is linked to the complex of Sked_13200 [mntA] + Sked_13210 [mntB] + Sked_13190 [mntC] (relation type not given)
  Coelichelin/Fe-enterobactin is linked to the complex of Sked_06470 [fagD] group (Sked_06470 [fagD], Sked_36350 [fagD], Sked_17020 [fagD], Sked_07950 [fagD], Sked_19080 [fagD], Sked_30510 [fagD], Sked_19520 [fagD], Sked_09740 [fagD]) + Sked_06480 [fepD] group (Sked_06480 [fepD], Sked_19090 [fepD], Sked_36340 [fepD], Sked_37320 [fepD]) + Sked_06500 [fepC]/Sked_19110 [fepC]/Sked_37300 [fepC] + Sked_06490 [fepG] group (Sked_06490 [fepG], Sked_19100 [fepG], Sked_36330 [fepG], Sked_37310 [fepG]) (relation type not given)
  Fe(III)hydroxamate is linked to the complex of Sked_30480 [fhuD] + Sked_30490 [fhuB] + Sked_30470 [fhuC] (relation type not given)
  D-Glucose/D-Mannose is linked to Sked_31720 [msmX] (relation type not given)
  Adenosine/Inosine/Uridine is linked to the complex of Sked_25760 [bmpA] + Sked_25730 [nupC] + Sked_25750 [nupA] + Sked_25740 [nupB] (relation type not given)
  Zinc cation is linked to the complex of Sked_13670 [znuC] + Sked_13660 [znuB] + Sked_13680 [znuA]/Sked_36810 [znuA] (relation type not given)
  D-Xylose is linked to Sked_27990 [xylG] (relation type not given)
  AI-2/D-Ribose/D-Xylose is linked to the complex of Sked_01050 [rbsA]/Sked_10500 [rbsA] + Sked_10510 [rbsC]/Sked_01060 [rbsC] + Sked_10520 [rbsB]/Sked_01070 [rbsB] (relation type not given)
  Biotin is linked to the complex of Sked_21860 [bioN] + Sked_21850 [bioM] + Sked_21840 [bioY]/Sked_21370 [bioY] (relation type not given)
  Biotin is linked to the complex of Sked_15950 [ecfT]/Sked_08030 [ecfT] + Sked_21840 [bioY]/Sked_21370 [bioY] (relation type not given)
  sn-Glycerol 3-phosphate is linked to the complex of Sked_18870 [ugpE]/Sked_00800 [ugpE] + Sked_18860 [ugpA]/Sked_00810 [ugpA] + Sked_18880 [ugpB]/Sked_00790 [ugpB] (relation type not given)

Genes
  Sked_19360: ABC transporter, substrate-binding protein, aliphatic sulfonates family [K15553]
  Sked_19350: ABC-type nitrate/sulfonate/bicarbonate transport system, permease component [K15554]
  Sked_19370: ABC-type nitrate/sulfonate/bicarbonate transport system, ATPase component [K15555; EC 7.6.2.14]
  Sked_04160: ABC transporter periplasmic binding protein, thiB subfamily [K02064]
  Sked_04170: ABC-type Fe3+ transport system, permease component [K02063]
  Sked_04180: ABC-type spermidine/putrescine transport system, ATPase component [K02062; EC 7.6.2.15]
  Sked_09180: ABC-type proline/glycine betaine transport system, periplasmic component [K02002]
  Sked_09190: ABC-type proline/glycine betaine transport system, permease component [K02001]
  Sked_09200: glycine betaine/L-proline transport ATP binding subunit [K02000; EC 7.6.2.9]
  Sked_37570: periplasmic glycine betaine/choline-binding (lipo)protein of an ABC-type transport system (osmoprotectant binding protein) [K05845]
  Sked_37580: ABC-type proline/glycine betaine transport system, permease component [K05846]
  Sked_37590: ABC-type proline/glycine betaine transport system, permease component [K05846]
  Sked_37600: ABC-type proline/glycine betaine transport system, ATPase component [K05847; EC 7.6.2.9]
  Sked_31720: carbohydrate ABC transporter ATP-binding protein [K10112; EC 7.5.2.-]
  Sked_13860: maltose-binding periplasmic protein [K15770]
  Sked_13870: permease component of ABC-type sugar transporter [K15771]
  Sked_13880: carbohydrate ABC transporter membrane protein [K15772]
  Sked_11540: ABC-type sugar transport system, periplasmic component [K10117]
  Sked_31540: ABC-type sugar transport system, periplasmic component [K10117]
  Sked_11550: carbohydrate ABC transporter membrane protein [K10118]
  Sked_31530: carbohydrate ABC transporter membrane protein [K10118]
  Sked_31520: carbohydrate ABC transporter membrane protein [K10119]
  Sked_11560: carbohydrate ABC transporter membrane protein [K10119]
  Sked_01750: carbohydrate-binding protein [K10232]
  Sked_01760: carbohydrate ABC transporter membrane protein [K10233]
  Sked_01770: carbohydrate ABC transporter membrane protein [K10234]
  Sked_20480: ABC-type sugar transport system, periplasmic component [K17318]
  Sked_02830: ABC-type sugar transport system, periplasmic component [K17318]
  Sked_10080: ABC-type sugar transport system, periplasmic component [K17318]
  Sked_33170: carbohydrate-binding protein [K17318]
  Sked_05750: hypothetical protein [K17318]
  Sked_20490: ABC-type polysaccharide transport system, permease component [K17319]
  Sked_02840: ABC-type polysaccharide transport system, permease component [K17319]
  Sked_05740: ABC-type polysaccharide transport system, permease component [K17319]
  Sked_10090: ABC-type polysaccharide transport system, permease component [K17319]
  Sked_33150: ABC-type polysaccharide transport system, permease component [K17319]
  Sked_02850: carbohydrate ABC transporter membrane protein [K17320]
  Sked_05730: carbohydrate ABC transporter membrane protein [K17320]
  Sked_10100: carbohydrate ABC transporter membrane protein [K17320]
  Sked_20500: carbohydrate ABC transporter membrane protein [K17320]
  Sked_33160: carbohydrate ABC transporter membrane protein [K17320]
  Sked_08420: carbohydrate-binding protein [K10240]
  Sked_08410: carbohydrate ABC transporter membrane protein [K10241]
  Sked_08400: carbohydrate ABC transporter membrane protein [K10242]
  Sked_14790: ABC-type sugar transport system, periplasmic component [K17244]
  Sked_14800: carbohydrate ABC transporter membrane protein [K17245]
  Sked_14810: carbohydrate ABC transporter membrane protein [K17246]
  Sked_11600: ABC-type sugar transport system, periplasmic component [K17234]
  Sked_11610: permease component of ABC-type sugar transporter [K17235]
  Sked_11620: ABC-type sugar transport system, permease component [K17236]
  Sked_27950: ABC-type xylose transport system, periplasmic component [K10546]
  Sked_30930: multiple monosaccharide-binding protein [K10546]
  Sked_27970: multiple monosaccharide ABC transporter membrane protein [K10547]
  Sked_27960: monosaccharide ABC transporter ATP-binding protein [K10548; EC 7.5.2.-]
  Sked_25760: nucleoside-binding protein [K07335]
  Sked_25740: nucleoside ABC transporter membrane protein [K23535]
  Sked_25730: nucleoside ABC transporter membrane protein [K23536]
  Sked_25750: nucleoside ABC transporter ATP-binding protein [K23537]
  Sked_10520: monosaccharide-binding protein [K10439]
  Sked_01070: monosaccharide-binding protein [K10439]
  Sked_10510: monosaccharide ABC transporter membrane protein [K10440]
  Sked_01060: monosaccharide ABC transporter membrane protein [K10440]
  Sked_01050: monosaccharide ABC transporter ATP-binding protein [K10441; EC 7.5.2.7]
  Sked_10500: monosaccharide ABC transporter ATP-binding protein [K10441; EC 7.5.2.7]
  Sked_01090: ABC-type ribose transport system, auxiliary component [K06726; EC 5.4.99.62]
  Sked_27990: monosaccharide ABC transporter ATP-binding protein [K10545; EC 7.5.2.10]
  Sked_18880: carbohydrate-binding protein [K05813]
  Sked_00790: ABC-type sugar transport system, periplasmic component [K05813]
  Sked_18860: carbohydrate ABC transporter membrane protein [K05814]
  Sked_00810: permease component of ABC-type sugar transporter [K05814]
  Sked_18870: carbohydrate ABC transporter membrane protein [K05815]
  Sked_00800: ABC-type sugar transport system, permease component [K05815]
  Sked_31870: phosphate-binding protein [K02040]
  Sked_31860: phosphate ABC transporter membrane protein [K02037]
  Sked_31850: phosphate ABC transporter membrane protein [K02038]
  Sked_31840: phosphate ABC transporter ATP-binding protein [K02036; EC 7.3.2.1]
  Sked_29140: phosphate/phosphite/phosphonate ABC transporters, periplasmic binding protein [K02044]
  Sked_29110: phosphonate ABC transporter, permease protein PhnE [K02042]
  Sked_29120: phosphonate ABC transporter, permease protein PhnE [K02042]
  Sked_29130: phosphonate ABC transporter, ATP-binding protein [K02041; EC 7.3.2.2]
  Sked_36870: amino acid-binding protein [K10005]
  Sked_36860: amino acid ABC transporter membrane protein [K10006]
  Sked_36850: amino acid ABC transporter membrane protein [K10007]
  Sked_36880: amino acid ABC transporter ATP-binding protein [K10008; EC 7.4.2.1]
  Sked_20600: amino acid-binding protein [K01999]
  Sked_20610: branched-chain amino acid ABC-type transport system, permease component [K01997]
  Sked_20620: ABC-type branched-chain amino acid transport system, permease component [K01998]
  Sked_20630: ABC-type branched-chain amino acid transport systems, ATPase component [K01995]
  Sked_20640: ABC-type branched-chain amino acid transport systems, ATPase component [K01996]
  Sked_04680: ABC-type metal ion transport system, periplasmic component/surface antigen [K02073]
  Sked_04700: ABC-type metal ion transport system, permease component [K02072]
  Sked_04690: ABC-type metal ion transport system, ATPase component [K02071]
  Sked_26170: ABC-type oligopeptide transport system, periplasmic component [K15580]
  Sked_26160: ABC-type dipeptide/oligopeptide/nickel transport system, permease component [K15581]
  Sked_26150: ABC-type dipeptide/oligopeptide/nickel transport system, permease component [K15582]
  Sked_26140: ATPase component of various ABC-type transport systems with duplicated ATPase domain [K10823]
  Sked_26210: extracellular solute-binding protein, family 5 [K13889]
  Sked_26200: ABC-type dipeptide/oligopeptide/nickel transport system, permease component [K13890]
  Sked_26190: ABC-type dipeptide/oligopeptide/nickel transport system, permease component [K13891]
  Sked_06470: ABC-type Fe3+-hydroxamate transport system, periplasmic component [K25286]
  Sked_36350: ABC-type Fe3+-hydroxamate transport system, periplasmic component [K25286]
  Sked_17020: ABC-type Fe3+-hydroxamate transport system, periplasmic component [K25286]
  Sked_07950: ABC-type Fe3+-hydroxamate transport system, periplasmic component [K25286]
  Sked_19080: ABC-type Fe3+-hydroxamate transport system, periplasmic component [K25286]
  Sked_30510: ABC-type Fe3+-hydroxamate transport system, periplasmic component [K25286]
  Sked_19520: ABC-type Fe3+-hydroxamate transport system, periplasmic component [K25286]
  Sked_09740: ABC-type Fe3+-hydroxamate transport system, periplasmic component [K25286]
  Sked_06480: ABC-type Fe3+-siderophore transport system, permease component [K23186]
  Sked_19090: ABC-type Fe3+-siderophore transport system, permease component [K23186]
  Sked_36340: ABC-type Fe3+-siderophore transport system, permease component [K23186]
  Sked_37320: ABC-type Fe3+-siderophore transport system, permease component [K23186]
  Sked_06490: ABC-type enterobactin transport system, permease component [K23187]
  Sked_19100: ABC-type enterobactin transport system, permease component [K23187]
  Sked_36330: ABC-type enterobactin transport system, permease component [K23187]
  Sked_37310: ABC-type enterobactin transport system, permease component [K23187]
  Sked_06500: ABC-type cobalamin/Fe3+-siderophore transport system, ATPase component [K23188; EC 7.2.2.17, 7.2.2.-]
  Sked_19110: ABC-type cobalamin/Fe3+-siderophore transport system, ATPase component [K23188; EC 7.2.2.17, 7.2.2.-]
  Sked_37300: ABC-type cobalamin/Fe3+-siderophore transport system, ATPase component [K23188; EC 7.2.2.17, 7.2.2.-]
  Sked_30480: ABC-type Fe3+-hydroxamate transport system, periplasmic component [K23227]
  Sked_30490: ABC-type Fe3+-siderophore transport system, permease component [K23228]
  Sked_30470: ABC-type cobalamin/Fe3+-siderophore transport system, ATPase component [K10829; EC 7.2.2.16]
  Sked_13190: ABC-type metal ion transport system, periplasmic component/surface adhesin [K11601]
  Sked_13210: ABC-type Mn2+/Zn2+ transport system, permease component [K11602]
  Sked_13200: ATPase component of Mn/Zn ABC-type transporter [K11603; EC 7.2.2.5]
  Sked_13680: ABC-type metal ion transport system, periplasmic component/surface adhesin [K09815]
  Sked_36810: ABC-type metal ion transport system, periplasmic component/surface adhesin [K09815]
  Sked_13660: ABC-type Mn2+/Zn2+ transport system, permease component [K09816]
  Sked_13670: ATPase component of Mn/Zn ABC-type transporter [K09817; EC 7.2.2.20]
  Sked_21840: uncharacterized conserved protein [K03523]
  Sked_21370: uncharacterized conserved protein [K03523]
  Sked_21860: ABC-type cobalt transport system, permease component CbiQ [K16783]
  Sked_21850: ABC-type cobalt transport system, ATPase component [K16784; EC 7.6.2.-]
  Sked_15950: ABC-type cobalt transport system, permease component CbiQ [K16785]
  Sked_08030: ABC-type cobalt transport system, permease component CbiQ [K16785]
  Sked_08840: ABC-type polysaccharide/polyol phosphate export systems, permease component [K09692]
  Sked_08850: ABC-type polysaccharide/polyol phosphate transport system, ATPase component [K09693; EC 7.5.2.4]
  Sked_25180: cell division protein FtsX [K09811]
  Sked_25190: cell division ATP-binding protein FtsE [K09812]
  Sked_09400: ABC-type multidrug transport system, ATPase and permease component [K18887]
  Sked_21680: ABC-type multidrug transport system, ATPase and permease component [K18887]
  Sked_21670: ABC-type multidrug transport system, ATPase and permease component [K18888]
  Sked_09410: ABC-type multidrug transport system, ATPase and permease component [K18888]
  Sked_11350: cysteine export CydDC family ABC transporter permease subunit/ATP-binding protein CydC [K16012]
  Sked_11360: cysteine export CydDC family ABC transporter permease subunit/ATP-binding protein CydD [K16013]
  Sked_01180: ATPase component of ABC transporters with duplicated ATPase domain [K18230]
  Sked_25030: ATPase component of ABC transporters with duplicated ATPase domain [K18230]

Name of this pathway: ABC transporters - Sanguibacter keddieii
KEGG pathway ske02010
Class: Environmental Information Processing > Membrane transport
